Organism: Avicennia marina
Source: MapMan bin assignment (PLAZA 5.0)

Glutamine-dependent synthetase (3):
MSTRG.12682, MSTRG.17883, MSTRG.3780

L-asparaginase (3):
MSTRG.22250, MSTRG.24341, MSTRG.4494

Aminotransaminase (1):
MSTRG.17628

Omega-amidase (3):
MSTRG.10525, MSTRG.10959, MSTRG.1688

MapMan bin: Amino acid metabolism > biosynthesis > aspartate family > asparagine
Identifier: 4.1.2.1
Parent bin: Amino acid metabolism > biosynthesis > aspartate family
Child terms with annotated genes: Amino acid metabolism > biosynthesis > aspartate family > asparagine > glutamine-dependent asparagine synthetase (3); Amino acid metabolism > biosynthesis > aspartate family > asparagine > L-asparaginase (3); Amino acid metabolism > biosynthesis > aspartate family > asparagine > asparagine aminotransaminase (1); Amino acid metabolism > biosynthesis > aspartate family > asparagine > omega-amidase (3)
